2-deoxy-D-ribose 1-phosphate degradation in Pseudomonas graminis

Class: Carbohydrate degradation. Proteins placed by automatic annotation (unreviewed entries).

Sub-pathway: D-glyceraldehyde 3-phosphate and acetaldehyde from 2-deoxy-alpha-D-ribose 1-phosphate
Step 2 of 2: deoxyribose-phosphate aldolase (EC 4.1.2.4). Genes: deoC (FX982_03212, A0A6M8MML7)
  2-deoxy-D-ribose 5-phosphate = D-glyceraldehyde 3-phosphate + acetaldehyde [RHEA:12821]
